Organism: Brachypodium distachyon
Source: MapMan bin assignment (PLAZA 5.0)

Genes assigned to this bin (9):
- LOC100829506 (protein tesmin/TSO1-like CXC 6)
- LOC100826444 (protein tesmin/TSO1-like CXC 5)
- LOC100829642 (protein tesmin/TSO1-like CXC 2)
- LOC100845699 (protein tesmin/TSO1-like CXC 5)
- LOC100843440 (protein tesmin/TSO1-like CXC 5)
- LOC104583300 (protein tesmin/TSO1-like CXC 2)
- LOC100836677 (protein tesmin/TSO1-like CXC 2)
- LOC100828344 (protein tesmin/TSO1-like CXC 3)
- LOC100845078 (protein tesmin/TSO1-like CXC 3)

MapMan bin: RNA biosynthesis > transcriptional regulation > transcription factor (TCX/CPP)
Identifier: 15.5.9
Parent bin: RNA biosynthesis > transcriptional regulation
